# Cell cycle organisation > organelle division > plastid division > peptidoglycan system > UDP-N-acetylmuramic acid pentapeptide formation > D-alanine:D-alanine ligase (DDL)

Organism: Chlamydomonas reinhardtii
Source: MapMan bin assignment (PLAZA 5.0)

Genes assigned to this bin (1):
- CHLRE_15g635650v5 (uncharacterized protein)

Identifier: 13.6.1.8.2.5
Parent bin: Cell cycle organisation > organelle division > plastid division > peptidoglycan system > UDP-N-acetylmuramic acid pentapeptide formation
